Organism: Neorhodopirellula pilleata. Proteins placed by automatic annotation (unreviewed entries).

Sub-pathway: pyridoxal 5'-phosphate from pyridoxine 5'-phosphate
Step 1 of 1: pyridoxal 5'-phosphate synthase (EC 1.4.3.5). Genes: pdxH (Pla100_35740, A0A5C6A6I4)
  pyridoxine 5'-phosphate + O2 = pyridoxal 5'-phosphate + H2O2 [RHEA:15149]
  pyridoxamine 5'-phosphate + O2 + H2O = pyridoxal 5'-phosphate + H2O2 + NH4(+) [RHEA:15817]

Pathway: pyridoxal 5'-phosphate salvage (cofactor metabolism) in Neorhodopirellula pilleata.
